Pathway: Basal transcription factors - Candidatus Bathyarchaeota archaeon BA2
KEGG pathway barb03022
Organism: Candidatus Bathyarchaeota archaeon BA2 (Prokaryotes > Archaea > Bathyarchaeota > unclassified Bathyarchaeota)
Derived from the reference map by orthology, which does not show that the pathway is active here.
Only part of this genome's gene assignments is listed here.
Class: Genetic Information Processing > Transcription

## Genes
  tbp (AOA66_1623): transcription initiation factor TFIID TATA-box-binding protein [K03120]
  tfb_1 (AOA66_0248): transcription initiation factor TFIIB [K03124]
  tfb_2 (AOA66_0385): transcription initiation factor TFIIB [K03124]
  tfe (AOA66_0958): transcription initiation factor TFIIE subunit alpha [K03136]
